# Do017188.1 targets

Organism: Dichanthelium oligosanthes
Source: PlantRegMap
Method: promoter scan with the factor's binding motif, no further support

Genes with the motif in their promoter (221):
Do000007.1, Do000031.1, Do000323.1, Do000436.1, Do000635.1, Do000692.1, Do000709.1, Do000806.1, Do001302.1, Do001864.1, Do002105.1, Do002129.1, Do002136.1, Do002142.1, Do002161.1, Do002328.1, Do002640.1, Do002878.1, Do003116.1, Do003158.1, Do003278.1, Do003321.1, Do003347.1, Do003582.1, Do003879.1,
Do003916.1, Do003972.1, Do004283.1, Do004409.1, Do004450.1, Do004493.1, Do004721.1, Do004979.1, Do005135.1, Do005215.1, Do005818.1, Do005855.1, Do006045.1, Do006449.1, Do006922.1, Do007070.1, Do007156.1, Do007428.1, Do007438.1, Do007682.1, Do007712.1, Do007841.1, Do007849.1, Do008093.1, Do008094.1,
Do008231.1, Do008429.1, Do008633.1, Do008635.1, Do008679.1, Do008698.1, Do008748.1, Do008888.1, Do009082.1, Do009106.1, Do009299.1, Do009349.1, Do009477.1, Do009534.1, Do009791.1, Do010018.1, Do010045.1, Do010354.1, Do010473.1, Do010501.1, Do010639.1, Do010767.1, Do010805.1, Do011039.1, Do011042.1,
Do011074.1, Do011106.1, Do011352.1, Do011440.1, Do011703.1, Do011933.1, Do012488.1, Do012765.1, Do013280.1, Do013302.1, Do013336.1, Do013345.1, Do013875.1, Do013880.1, Do014232.1, Do014242.1, Do014328.1, Do014349.1, Do014418.1, Do014705.1, Do014773.1, Do015095.1, Do015278.1, Do015410.1, Do015496.1,
Do015578.1, Do015893.1, Do015897.1, Do015925.1, Do015948.1, Do015955.1, Do016481.1, Do016619.1, Do016759.1, Do017127.1, Do017223.1, Do017324.1, Do017516.1, Do017550.1, Do017652.1, Do017770.1, Do018146.1, Do018226.1, Do018244.1, Do018512.1, Do018599.1, Do018797.1, Do018844.1, Do019106.1, Do019109.1,
Do019240.1, Do019261.1, Do019308.1, Do019350.1, Do019426.1, Do019749.1, Do019840.1, Do019947.1, Do020005.1, Do020134.1, Do020256.1, Do020324.1, Do020452.1, Do020495.1, Do020530.1, Do020534.1, Do020554.1, Do020575.1, Do020600.1, Do020821.1, Do021055.1, Do021067.1, Do021225.1, Do021416.1, Do021681.1,
Do021859.1, Do022091.1, Do022108.1, Do022135.1, Do022155.1, Do022232.1, Do022324.1, Do022406.1, Do022498.1, Do022852.1, Do022988.1, Do022991.1, Do023042.1, Do023332.1, Do023642.1, Do023645.1, Do023778.1, Do024051.1, Do024168.1, Do024205.1, Do024385.1, Do024419.1, Do024512.1, Do024564.1, Do024648.1,
Do024773.1, Do024848.1, Do024982.1, Do024987.1, Do025272.1, Do025280.1, Do025335.1, Do025389.1, Do025505.1, Do025565.1, Do025806.1, Do025991.1, Do026263.1, Do026302.1, Do026585.1, Do026717.1, Do026805.1, Do026849.1, Do026942.1, Do026965.1, Do027014.1, Do027146.1, Do027153.1, Do027330.1, Do027548.1,
Do027570.1, Do027578.1, Do027839.1, Do028178.1, Do028389.1, Do028458.1, Do028721.1, Do028731.1, Do028735.1, Do028901.1, Do028902.1, Do028909.1, Do029062.1, Do029387.1, Do029406.1, Do029432.1, Do029518.1, Do029622.1, Do029665.1, Do029875.1, Do029918.1
